Pathway: Bacterial secretion system - Halophilic archaeon
KEGG pathway hah03070
Organism: Halophilic archaeon (Prokaryotes > Archaea > Methanobacteriota > unclassified Halobacteriales)
The steps and any description are KEGG's general ones. This genome's genes are matched to them by orthology.
Class: Environmental Information Processing > Membrane transport

[Genes]
- Halar_2047: preprotein translocase subunit SecD [K03072]
- Halar_2048: SecD/SecF/SecDF export membrane protein [K03074]
- Halar_2458: preprotein translocase, SecY subunit [K03076]
- Halar_3047: signal recognition particle-docking protein FtsY [K03110]
- Halar_3044: Signal recognition 54 kDa protein [K03106; EC 3.6.5.4]
- Halar_2350: Sec-independent protein translocase protein tatA/E-like protein [K03116]
- Halar_3378: Sec-independent periplasmic protein translocase [K03118]
- Halar_3379: Sec-independent periplasmic protein translocase [K03118]
